# External stimuli response > light > UV-A/blue light > zeitlupe-mediated photoperception > substrate adaptor of SCF E3 ubiquitin ligase complex (ADO)

Organism: Oryza sativa ssp. indica
Source: MapMan bin assignment (PLAZA 5.0)

Genes assigned to this bin (3):
- OsR498G0613229200.01
- OsR498G1120324400.01
- OsR498G0202982300.01

Identifier: 26.1.2.3.1
Parent bin: External stimuli response > light > UV-A/blue light > zeitlupe-mediated photoperception
